Organism: Jaminaea rosea. Proteins placed by automatic annotation (unreviewed entries).

Sub-pathway: 2-hydroxy-3-oxobutyl phosphate from D-ribulose 5-phosphate
Step 1 of 1: 3,4-dihydroxy-2-butanone-4-phosphate synthase (EC 4.1.99.12). Genes: BDZ90DRAFT_251007 (A0A316UT67)
  D-ribulose 5-phosphate = (2S)-2-hydroxy-3-oxobutyl phosphate + formate + H(+) [RHEA:18457]

Sub-pathway: riboflavin from 2-hydroxy-3-oxobutyl phosphate and 5-amino-6-(D-ribitylamino)uracil
Step 1 of 2: 6,7-dimethyl-8-ribityllumazine synthase (EC 2.5.1.78). Genes: BDZ90DRAFT_234874 (A0A316UH61)
  (2S)-2-hydroxy-3-oxobutyl phosphate + 5-amino-6-(D-ribitylamino)uracil = 6,7-dimethyl-8-(1-D-ribityl)lumazine + phosphate + 2 H2O + H(+) [RHEA:26152]

Pathway: riboflavin biosynthesis (cofactor biosynthesis) in Jaminaea rosea.
